One subsystem of EMBL GEMs Lysinimicrobium rhizosphaerae NBRC 109397, a genome-scale metabolic model of Lysinimicrobium rhizosphaerae NBRC 109397: 5 reactions and 1 gene.
The model file names no subsystems; reactions are grouped by the subsystem or pathway that their identifiers have in BiGG, VMH, KEGG or MetaCyc, so a group may be only a fragment of its pathway.

reaction | equation | compartment | EC | gene rule | PMID
FAO10 | ATP + 9 CoA + 7 FAD + 8 H2O + 8 NAD+ + Octadecenoate (n-C18:1) → 9 Acetyl-CoA + AMP + 7 FADH2 + 8 H+ + 8 NADH + Diphosphate | cytosol | - | - | -
Fatty acid oxidation (octadecanoate) | ATP + 9 CoA + 8 FAD + 8 H2O + 8 NAD+ + Octadecanoate (n-C18:0) → 9 Acetyl-CoA + AMP + 8 FADH2 + 8 H+ + 8 NADH + Diphosphate | cytosol | - | - | -
Fatty acid synthase  n C140 | Dodecanoate (n-C12:0) + 3 H+ + Malonyl-CoA + 2 NADPH → CO2 + CoA + H2O + 2 NADP+ + Tetradecanoate (n-C14:0) | cytosol | 2.3.1.85 | WP_062313749.1 | -
Fatty acid oxidation (tetradecanoate) | ATP + 7 CoA + 6 FAD + 6 H2O + 6 NAD+ + Tetradecanoate (n-C14:0) → 7 Acetyl-CoA + AMP + 6 FADH2 + 6 H+ + 6 NADH + Diphosphate | cytosol | - | - | -
FAS200 | 3 H+ + Malonyl-CoA + 2 NADPH + Octadecanoate (n-C18:0) → CO2 + CoA + H2O + 2 NADP+ + Arachidic acid | cytosol | - | - | -

Subsystem: Fatty Acid Metabolism